Organism: Nocardioides scoriae. Proteins placed by automatic annotation (unreviewed entries).

Sub-pathway: menaquinol from 1,4-dihydroxy-2-naphthoate
Step 1 of 2: 1,4-dihydroxy-2-naphthoate polyprenyltransferase (EC 2.5.1.74). Genes: menA (SAMN04488570_2313, A0A1H1TRK6)
  an all-trans-polyprenyl diphosphate + 1,4-dihydroxy-2-naphthoate + H(+) = a 2-demethylmenaquinol + CO2 + diphosphate [RHEA:26478]
Step 2 of 2: demethylmenaquinone methyltransferase (EC 2.1.1.163). Genes: menG (SAMN04488570_2304, A0A1H1TS64)
  a 2-demethylmenaquinol + S-adenosyl-L-methionine = a menaquinol + S-adenosyl-L-homocysteine + H(+) [RHEA:42640]

Not placed at a step:
Member: o-succinylbenzoate synthase (EC 4.2.1.113). Genes: menC (SAMN04488570_2311, A0A1H1TS23)
  (1R,6R)-6-hydroxy-2-succinyl-cyclohexa-2,4-diene-1-carboxylate = 2-succinylbenzoate + H2O [RHEA:10196]
Member: 2-succinyl-5-enolpyruvyl-6-hydroxy-3-cyclohexene-1-carboxylic-acid synthase (EC 2.2.1.9). Genes: menD (SAMN04488570_2310, A0A1H1TQU5)
  isochorismate + 2-oxoglutarate + H(+) = 5-enolpyruvoyl-6-hydroxy-2-succinyl-cyclohex-3-ene-1-carboxylate + CO2 [RHEA:25593]
Member: 1,4-dihydroxy-2-naphthoyl-CoA synthase (EC 4.1.3.36). Genes: menB (SAMN04488570_3042, A0A1H1W6D8)
  2-succinylbenzoyl-CoA + H(+) = 1,4-dihydroxy-2-naphthoyl-CoA + H2O [RHEA:26562]

Pathway: menaquinone biosynthesis (quinol/quinone metabolism) in Nocardioides scoriae.
